Gluconeogenesis in Pseudolysinimonas yzui

Class: Carbohydrate biosynthesis. Proteins placed by automatic annotation (unreviewed entries).

Member: phosphoenolpyruvate carboxykinase (GTP) (EC 4.1.1.32). Genes: pckG (GCM10011600_04550, A0A8J3GND7)
  oxaloacetate + GTP = phosphoenolpyruvate + GDP + CO2 [RHEA:10388]
Member: fructose-bisphosphatase (EC 3.1.3.11). Genes: GCM10011600_19160 (A0A8J3GRA0)
  beta-D-fructose 1,6-bisphosphate + H2O = beta-D-fructose 6-phosphate + phosphate [RHEA:11064]
Member: pyruvate, water dikinase (EC 2.7.9.2). Genes: ppsA (GCM10011600_19080, A0A8J3GR01)
  pyruvate + ATP + H2O = phosphoenolpyruvate + AMP + phosphate + 2 H(+) [RHEA:11364]
Member: triose-phosphate isomerase (EC 5.3.1.1). Genes: tpiA (GCM10011600_07760, A0A8J3GNZ8)
  D-glyceraldehyde 3-phosphate = dihydroxyacetone phosphate [RHEA:18585]
